ecModel (Yeast-Species-GEMs, ec_Naumovozyma_castellii_GEM): Biosynthesis of secondary metabolites (part 5 of 5)
Organism: Naumovozyma castellii
789 reactions and 267 genes.

646. PS decarboxylase (1-16:0, 2-18:1), vacuolar membrane (No1)
   H+ [vacuolar membrane] + phosphatidyl-L-serine (1-16:0, 2-18:1) [vacuolar membrane] + 0.0052083 prot_G0V709 [cytoplasm] -> carbon dioxide [vacuolar membrane] + phosphatidylethanolamine (1-16:0, 2-18:1) [vacuolar membrane]
   Genes: PSD2

647. PS decarboxylase (1-16:1, 2-18:1), vacuolar membrane (No1)
   H+ [vacuolar membrane] + phosphatidyl-L-serine (1-16:1, 2-18:1) [vacuolar membrane] + 0.0052083 prot_G0V709 [cytoplasm] -> carbon dioxide [vacuolar membrane] + phosphatidylethanolamine (1-16:1, 2-18:1) [vacuolar membrane]
   Genes: PSD2

648. PS decarboxylase (1-18:0, 2-18:1), vacuolar membrane (No1)
   H+ [vacuolar membrane] + phosphatidyl-L-serine (1-18:0, 2-18:1) [vacuolar membrane] + 0.0052083 prot_G0V709 [cytoplasm] -> carbon dioxide [vacuolar membrane] + phosphatidylethanolamine (1-18:0, 2-18:1) [vacuolar membrane]
   Genes: PSD2

649. PS decarboxylase (1-18:1, 2-18:1), vacuolar membrane (No1)
   H+ [vacuolar membrane] + phosphatidyl-L-serine (1-18:1, 2-18:1) [vacuolar membrane] + 0.0052083 prot_G0V709 [cytoplasm] -> carbon dioxide [vacuolar membrane] + phosphatidylethanolamine (1-18:1, 2-18:1) [vacuolar membrane]
   Genes: PSD2

650. PC phospholipase D (1-16:0, 2-16:1), cell envelope (No1)
   phosphatidylcholine (1-16:0, 2-16:1) [cell envelope] + H2O [cell envelope] + 0.00029869 prot_G0VAD4 [cytoplasm] -> choline [cell envelope] + H+ [cell envelope] + phosphatidate (1-16:0, 2-16:1) [cell envelope]
   Genes: SPO14

651. PC phospholipase D (1-16:1, 2-16:1), cell envelope (No1)
   H2O [cell envelope] + phosphatidylcholine (1-16:1, 2-16:1) [cell envelope] + 0.00029869 prot_G0VAD4 [cytoplasm] -> choline [cell envelope] + H+ [cell envelope] + phosphatidate (1-16:1, 2-16:1) [cell envelope]
   Genes: SPO14

652. PC phospholipase D (1-18:0, 2-16:1), cell envelope (No1)
   H2O [cell envelope] + phosphatidylcholine (1-18:0, 2-16:1) [cell envelope] + 0.00029869 prot_G0VAD4 [cytoplasm] -> choline [cell envelope] + H+ [cell envelope] + phosphatidate (1-18:0, 2-16:1) [cell envelope]
   Genes: SPO14

653. PC phospholipase D (1-18:1, 2-16:1), cell envelope (No1)
   H2O [cell envelope] + phosphatidylcholine (1-18:1, 2-16:1) [cell envelope] + 0.00029869 prot_G0VAD4 [cytoplasm] -> choline [cell envelope] + H+ [cell envelope] + phosphatidate (1-18:1, 2-16:1) [cell envelope]
   Genes: SPO14

654. PC phospholipase D (1-16:0, 2-18:1), cell envelope (No1)
   H2O [cell envelope] + phosphatidylcholine (1-16:0, 2-18:1) [cell envelope] + 0.00029869 prot_G0VAD4 [cytoplasm] -> choline [cell envelope] + H+ [cell envelope] + phosphatidate (1-16:0, 2-18:1) [cell envelope]
   Genes: SPO14

655. PC phospholipase D (1-16:1, 2-18:1), cell envelope (No1)
   H2O [cell envelope] + phosphatidylcholine (1-16:1, 2-18:1) [cell envelope] + 0.00029869 prot_G0VAD4 [cytoplasm] -> choline [cell envelope] + H+ [cell envelope] + phosphatidate (1-16:1, 2-18:1) [cell envelope]
   Genes: SPO14

656. PC phospholipase D (1-18:0, 2-18:1), cell envelope (No1)
   H2O [cell envelope] + phosphatidylcholine (1-18:0, 2-18:1) [cell envelope] + 0.00029869 prot_G0VAD4 [cytoplasm] -> choline [cell envelope] + H+ [cell envelope] + phosphatidate (1-18:0, 2-18:1) [cell envelope]
   Genes: SPO14

657. PC phospholipase D (1-18:1, 2-18:1), cell envelope (No1)
   H2O [cell envelope] + phosphatidylcholine (1-18:1, 2-18:1) [cell envelope] + 0.00029869 prot_G0VAD4 [cytoplasm] -> choline [cell envelope] + H+ [cell envelope] + phosphatidate (1-18:1, 2-18:1) [cell envelope]
   Genes: SPO14

658. raffinose invertase (No1)
   raffinose [extracellular] + 8.6806e-06 prot_G0V8L0 [cytoplasm] -> D-fructose [extracellular] + melibiose [extracellular]
   Genes: HIS6

659. glycerol-3-phosphate dehydrogenase (fad), EC 1.1.5.3
   FAD + glycerol 3-phosphate -> dihydroxyacetone phosphate + FADH2  (mitochondrion)
   Genes: GUT2

660. glycerol-3-phosphate dehydrogenase (NAD) (No1)
   dihydroxyacetone phosphate [mitochondrion] + H+ [mitochondrion] + NADH [mitochondrion] + 7.1225e-07 prot_G0VK39 [cytoplasm] -> glycerol 3-phosphate [mitochondrion] + NAD [mitochondrion]
   Genes: NCAS0I02050

661. UDPglucose 4-epimerase, EC 5.1.3.2, 5.1.3.3
   UDP-D-glucose -> UDP-D-galactose  (cytoplasm)
   Genes: GAL10

662. UDPglucose 4-epimerase (reversible), EC 5.1.3.2, 5.1.3.3
   UDP-D-galactose -> UDP-D-glucose  (cytoplasm)
   Genes: GAL10

663. trans-2-enoyl-CoA reductase (n-C14:0CoA), EC 1.3.1.93
   H+ + NADPH + trans-tetradec-2-enoyl-CoA -> myristoyl-CoA + NADP(+)  (endoplasmic reticulum membrane)
   Genes: TSC13

664. trans-2-enoyl-CoA reductase (n-C16:0CoA), EC 1.3.1.93
   H+ + NADPH + trans-hexadec-2-enoyl-CoA -> palmitoyl-CoA + NADP(+)  (endoplasmic reticulum membrane)
   Genes: TSC13

665. glycerol-3-phosphate acyltransferase (16:0), ER membrane, EC 2.3.1.15, 2.3.1.42
   palmitoyl-CoA + glycerol 3-phosphate -> coenzyme A + 1-acyl-sn-glycerol 3-phosphate (16:0)  (endoplasmic reticulum membrane)
   Genes: SCT1 or GPT2

666. 1-acyl-sn-glycerol-3-phosphate acyltransferase (1-16:0, 2-16:1), ER membrane, EC 2.3.1.23, 2.3.1.51
   palmitoleoyl-CoA(4-) + 1-acyl-sn-glycerol 3-phosphate (16:0) -> coenzyme A + phosphatidate (1-16:0, 2-16:1)  (endoplasmic reticulum membrane)
   Genes: ALE1

667. 1-acyl-sn-glycerol-3-phosphate acyltransferase (1-16:0, 2-18:1), ER membrane (arm)
   oleoyl-CoA + 1-acyl-sn-glycerol 3-phosphate (16:0) -> pmet_r_2333  (endoplasmic reticulum membrane)
   Genes: SLC1 or ALE1

668. 1-acyl-sn-glycerol-3-phosphate acyltransferase (1-16:0, 2-18:1), ER membrane (No1)
   pmet_r_2333 [endoplasmic reticulum membrane] + 0.0037037 prot_G0V5Q9 [cytoplasm] -> coenzyme A [endoplasmic reticulum membrane] + phosphatidate (1-16:0, 2-18:1) [endoplasmic reticulum membrane]
   Genes: SLC1

669. 1-acyl-sn-glycerol-3-phosphate acyltransferase (1-16:0, 2-18:1), ER membrane (No2)
   pmet_r_2333 [endoplasmic reticulum membrane] + 0.0037037 prot_G0VG98 [cytoplasm] -> coenzyme A [endoplasmic reticulum membrane] + phosphatidate (1-16:0, 2-18:1) [endoplasmic reticulum membrane]
   Genes: ALE1

670. dihydroxyacetone phosphate acyltransferase (16:0), ER membrane, EC 2.3.1.15, 2.3.1.42
   palmitoyl-CoA + dihydroxyacetone phosphate -> coenzyme A + acylglycerone phosphate (16:0)  (endoplasmic reticulum membrane)
   Genes: SCT1 or GPT2

671. elongase II (3-oxooctadecanoyl-CoA) (No1)
   malonyl-CoA [endoplasmic reticulum membrane] + H+ [endoplasmic reticulum membrane] + palmitoyl-CoA [endoplasmic reticulum membrane] + 3.8052e-05 prot_G0VAQ8 [cytoplasm] -> carbon dioxide [endoplasmic reticulum membrane] + coenzyme A [endoplasmic reticulum membrane] + 3-oxooctadecanoyl-CoA [endoplasmic reticulum membrane]
   Genes: ELO2

672. trans-2-enoyl-CoA reductase (n-C18:0CoA), EC 1.3.1.93
   H+ + NADPH + trans-octadec-2-enoyl-CoA -> stearoyl-CoA + NADP(+)  (endoplasmic reticulum membrane)
   Genes: TSC13

673. glycerol-3-phosphate acyltransferase (18:0), ER membrane, EC 2.3.1.15, 2.3.1.42
   stearoyl-CoA + glycerol 3-phosphate -> coenzyme A + 1-acyl-sn-glycerol 3-phosphate (18:0)  (endoplasmic reticulum membrane)
   Genes: GPT2

674. 1-acyl-sn-glycerol-3-phosphate acyltransferase (1-18:0, 2-16:1), ER membrane, EC 2.3.1.23, 2.3.1.51
   palmitoleoyl-CoA(4-) + 1-acyl-sn-glycerol 3-phosphate (18:0) -> coenzyme A + phosphatidate (1-18:0, 2-16:1)  (endoplasmic reticulum membrane)
   Genes: ALE1

675. 1-acyl-sn-glycerol-3-phosphate acyltransferase (1-18:0, 2-18:1), ER membrane (arm)
   oleoyl-CoA + 1-acyl-sn-glycerol 3-phosphate (18:0) -> pmet_r_2337  (endoplasmic reticulum membrane)
   Genes: SLC1 or ALE1

676. 1-acyl-sn-glycerol-3-phosphate acyltransferase (1-18:0, 2-18:1), ER membrane (No1)
   0.0037037 prot_G0V5Q9 [cytoplasm] + pmet_r_2337 [endoplasmic reticulum membrane] -> coenzyme A [endoplasmic reticulum membrane] + phosphatidate (1-18:0, 2-18:1) [endoplasmic reticulum membrane]
   Genes: SLC1

677. 1-acyl-sn-glycerol-3-phosphate acyltransferase (1-18:0, 2-18:1), ER membrane (No2)
   0.0037037 prot_G0VG98 [cytoplasm] + pmet_r_2337 [endoplasmic reticulum membrane] -> coenzyme A [endoplasmic reticulum membrane] + phosphatidate (1-18:0, 2-18:1) [endoplasmic reticulum membrane]
   Genes: ALE1

678. dihydroxyacetone phosphate acyltransferase (18:0), ER membrane, EC 2.3.1.15, 2.3.1.42
   stearoyl-CoA + dihydroxyacetone phosphate -> coenzyme A + acylglycerone phosphate (18:0)  (endoplasmic reticulum membrane)
   Genes: GPT2

679. elongase II or III (3-oxoicosanoyl-CoA) (arm)
   malonyl-CoA + H+ + stearoyl-CoA -> pmet_r_2157  (endoplasmic reticulum membrane)
   Genes: ELO2 or NCAS0A02340

680. elongase II or III (3-oxoicosanoyl-CoA) (No1)
   3.8052e-05 prot_G0VAQ8 [cytoplasm] + pmet_r_2157 [endoplasmic reticulum membrane] -> carbon dioxide [endoplasmic reticulum membrane] + coenzyme A [endoplasmic reticulum membrane] + 3-oxoicosanoyl-CoA [endoplasmic reticulum membrane]
   Genes: ELO2

681. elongase II or III (3-oxoicosanoyl-CoA) (No2)
   pmet_r_2157 [endoplasmic reticulum membrane] + 3.8052e-05 prot_G0V5Q4 [cytoplasm] -> carbon dioxide [endoplasmic reticulum membrane] + coenzyme A [endoplasmic reticulum membrane] + 3-oxoicosanoyl-CoA [endoplasmic reticulum membrane]
   Genes: NCAS0A02340

682. trans-2-enoyl-CoA reductase (n-C20:0CoA), EC 1.3.1.93
   H+ + NADPH + trans-icos-2-enoyl-CoA -> icosanoyl-CoA + NADP(+)  (endoplasmic reticulum membrane)
   Genes: TSC13

683. elongase II or III (3-oxodocosanoyl-CoA) (arm)
   malonyl-CoA + H+ + icosanoyl-CoA -> pmet_r_2158  (endoplasmic reticulum membrane)
   Genes: ELO2 or NCAS0A02340

684. elongase II or III (3-oxodocosanoyl-CoA) (No1)
   3.8052e-05 prot_G0VAQ8 [cytoplasm] + pmet_r_2158 [endoplasmic reticulum membrane] -> carbon dioxide [endoplasmic reticulum membrane] + coenzyme A [endoplasmic reticulum membrane] + 3-oxodocosanoyl-CoA [endoplasmic reticulum membrane]
   Genes: ELO2

685. elongase II or III (3-oxodocosanoyl-CoA) (No2)
   3.8052e-05 prot_G0V5Q4 [cytoplasm] + pmet_r_2158 [endoplasmic reticulum membrane] -> carbon dioxide [endoplasmic reticulum membrane] + coenzyme A [endoplasmic reticulum membrane] + 3-oxodocosanoyl-CoA [endoplasmic reticulum membrane]
   Genes: NCAS0A02340

686. trans-2-enoyl-CoA reductase (n-C22:0CoA), EC 1.3.1.93
   H+ + NADPH + trans-docos-2-enoyl-CoA -> docosanoyl-CoA + NADP(+)  (endoplasmic reticulum membrane)
   Genes: TSC13

687. elongase II or III (3-oxotetracosanoyl-CoA) (arm)
   malonyl-CoA + H+ + docosanoyl-CoA -> pmet_r_2159  (endoplasmic reticulum membrane)
   Genes: ELO2 or NCAS0A02340

688. elongase II or III (3-oxotetracosanoyl-CoA) (No1)
   3.8052e-05 prot_G0VAQ8 [cytoplasm] + pmet_r_2159 [endoplasmic reticulum membrane] -> carbon dioxide [endoplasmic reticulum membrane] + coenzyme A [endoplasmic reticulum membrane] + 3-oxotetracosanoyl-CoA [endoplasmic reticulum membrane]
   Genes: ELO2

689. elongase II or III (3-oxotetracosanoyl-CoA) (No2)
   3.8052e-05 prot_G0V5Q4 [cytoplasm] + pmet_r_2159 [endoplasmic reticulum membrane] -> carbon dioxide [endoplasmic reticulum membrane] + coenzyme A [endoplasmic reticulum membrane] + 3-oxotetracosanoyl-CoA [endoplasmic reticulum membrane]
   Genes: NCAS0A02340

690. trans-2-enoyl-CoA reductase (n-C24:0CoA), EC 1.3.1.93
   H+ + NADPH + trans-tetracos-2-enoyl-CoA -> tetracosanoyl-CoA + NADP(+)  (endoplasmic reticulum membrane)
   Genes: TSC13

691. elongase III (3-oxohexacosanoyl-CoA) (No1)
   malonyl-CoA [endoplasmic reticulum membrane] + H+ [endoplasmic reticulum membrane] + tetracosanoyl-CoA [endoplasmic reticulum membrane] + 3.8052e-05 prot_G0V5Q4 [cytoplasm] -> carbon dioxide [endoplasmic reticulum membrane] + coenzyme A [endoplasmic reticulum membrane] + 3-oxohexacosanoyl-CoA [endoplasmic reticulum membrane]
   Genes: NCAS0A02340

692. trans-2-enoyl-CoA reductase (n-C26:0CoA), EC 1.3.1.93
   H+ + NADPH + trans-hexacos-2-enoyl-CoA -> NADP(+) + hexacosanoyl-CoA  (endoplasmic reticulum membrane)
   Genes: TSC13

693. cis-prenyltransferase step 01 (arm)
   farnesyl diphosphate + isopentenyl diphosphate -> pmet_r_0281  (lipid particle)
   Genes: RER2 or SRT1

694. cis-prenyltransferase step 01 (No1)
   pmet_r_0281 [lipid particle] + 8.4175e-05 prot_G0VFE2 [cytoplasm] -> diphosphate [lipid particle] + geranylgeranyl diphosphate [lipid particle]
   Genes: RER2

695. cis-prenyltransferase step 02 (arm)
   geranylgeranyl diphosphate + isopentenyl diphosphate -> pmet_r_0282  (lipid particle)
   Genes: RER2 or SRT1

696. cis-prenyltransferase step 02 (No1)
   0.00081699 prot_G0VFE2 [cytoplasm] + pmet_r_0282 [lipid particle] -> diphosphate [lipid particle] + pentaprenyl diphosphate [lipid particle]
   Genes: RER2

697. cis-prenyltransferase step 03 (arm)
   isopentenyl diphosphate + pentaprenyl diphosphate -> pmet_r_0283  (lipid particle)
   Genes: RER2 or SRT1

698. cis-prenyltransferase step 03 (No1)
   0.0075075 prot_G0VFE2 [cytoplasm] + pmet_r_0283 [lipid particle] -> diphosphate [lipid particle] + hexaprenyl diphosphate [lipid particle]
   Genes: RER2

699. cis-prenyltransferase step 04 (arm)
   hexaprenyl diphosphate + isopentenyl diphosphate -> pmet_r_0284  (lipid particle)
   Genes: RER2 or SRT1

700. cis-prenyltransferase step 04 (No1)
   0.0075075 prot_G0VFE2 [cytoplasm] + pmet_r_0284 [lipid particle] -> diphosphate [lipid particle] + heptaprenyl diphosphate [lipid particle]
   Genes: RER2

701. cis-prenyltransferase step 05 (arm)
   heptaprenyl diphosphate + isopentenyl diphosphate -> pmet_r_0285  (lipid particle)
   Genes: RER2 or SRT1

702. cis-prenyltransferase step 05 (No1)
   0.0075075 prot_G0VFE2 [cytoplasm] + pmet_r_0285 [lipid particle] -> diphosphate [lipid particle] + octaprenyl diphosphate [lipid particle]
   Genes: RER2

703. cis-prenyltransferase step 06 (arm)
   isopentenyl diphosphate + octaprenyl diphosphate -> pmet_r_0286  (lipid particle)
   Genes: RER2 or SRT1

704. cis-prenyltransferase step 06 (No1)
   0.0075075 prot_G0VFE2 [cytoplasm] + pmet_r_0286 [lipid particle] -> diphosphate [lipid particle] + nonaprenyl diphosphate [lipid particle]
   Genes: RER2

705. cis-prenyltransferase step 07 (arm)
   isopentenyl diphosphate + nonaprenyl diphosphate -> pmet_r_0287  (lipid particle)
   Genes: RER2 or SRT1

706. cis-prenyltransferase step 07 (No1)
   0.0075075 prot_G0VFE2 [cytoplasm] + pmet_r_0287 [lipid particle] -> decaprenyl diphosphate [lipid particle] + diphosphate [lipid particle]
   Genes: RER2

707. cis-prenyltransferase step 08 (arm)
   decaprenyl diphosphate + isopentenyl diphosphate -> pmet_r_0288  (lipid particle)
   Genes: RER2 or SRT1

708. cis-prenyltransferase step 08 (No1)
   0.0075075 prot_G0VFE2 [cytoplasm] + pmet_r_0288 [lipid particle] -> diphosphate [lipid particle] + undecaprenyl diphosphate [lipid particle]
   Genes: RER2

709. cis-prenyltransferase step 09 (arm)
   isopentenyl diphosphate + undecaprenyl diphosphate -> pmet_r_0289  (lipid particle)
   Genes: RER2 or SRT1

710. cis-prenyltransferase step 09 (No1)
   0.0075075 prot_G0VFE2 [cytoplasm] + pmet_r_0289 [lipid particle] -> diphosphate [lipid particle] + dodecaprenyl diphosphate [lipid particle]
   Genes: RER2

711. cis-prenyltransferase step 10 (arm)
   dodecaprenyl diphosphate + isopentenyl diphosphate -> pmet_r_0290  (lipid particle)
   Genes: RER2 or SRT1

712. cis-prenyltransferase step 10 (No1)
   0.0075075 prot_G0VFE2 [cytoplasm] + pmet_r_0290 [lipid particle] -> diphosphate [lipid particle] + tridecaprenyl diphosphate [lipid particle]
   Genes: RER2

713. cis-prenyltransferase step 11 (arm)
   isopentenyl diphosphate + tridecaprenyl diphosphate -> pmet_r_0291  (lipid particle)
   Genes: RER2 or SRT1

714. cis-prenyltransferase step 11 (No1)
   0.0075075 prot_G0VFE2 [cytoplasm] + pmet_r_0291 [lipid particle] -> diphosphate [lipid particle] + tetradecaprenyl diphosphate [lipid particle]
   Genes: RER2

715. cis-prenyltransferase step 12 (arm)
   isopentenyl diphosphate + tetradecaprenyl diphosphate -> pmet_r_0292  (lipid particle)
   Genes: RER2 or SRT1

716. cis-prenyltransferase step 12 (No1)
   0.0075075 prot_G0VFE2 [cytoplasm] + pmet_r_0292 [lipid particle] -> diphosphate [lipid particle] + pentadecaprenyl diphosphate [lipid particle]
   Genes: RER2

717. cis-prenyltransferase step 13 (arm)
   isopentenyl diphosphate + pentadecaprenyl diphosphate -> pmet_r_0293  (lipid particle)
   Genes: RER2 or SRT1

718. cis-prenyltransferase step 13 (No1)
   0.0075075 prot_G0VFE2 [cytoplasm] + pmet_r_0293 [lipid particle] -> diphosphate [lipid particle] + hexadecaprenyl diphosphate [lipid particle]
   Genes: RER2

719. cis-prenyltransferase step 14 (arm)
   hexadecaprenyl diphosphate + isopentenyl diphosphate -> pmet_r_0294  (lipid particle)
   Genes: RER2 or SRT1

720. cis-prenyltransferase step 14 (No1)
   0.0075075 prot_G0VFE2 [cytoplasm] + pmet_r_0294 [lipid particle] -> diphosphate [lipid particle] + heptadecaprenyl diphosphate [lipid particle]
   Genes: RER2

721. cis-prenyltransferase step 15 (arm)
   heptadecaprenyl diphosphate + isopentenyl diphosphate -> pmet_r_0295  (lipid particle)
   Genes: RER2 or SRT1

722. cis-prenyltransferase step 15 (No1)
   0.0075075 prot_G0VFE2 [cytoplasm] + pmet_r_0295 [lipid particle] -> diphosphate [lipid particle] + octadecaprenyl diphosphate [lipid particle]
   Genes: RER2

723. cis-prenyltransferase step 16 (arm)
   isopentenyl diphosphate + octadecaprenyl diphosphate -> pmet_r_0296  (lipid particle)
   Genes: RER2 or SRT1

724. cis-prenyltransferase step 16 (No1)
   0.0075075 prot_G0VFE2 [cytoplasm] + pmet_r_0296 [lipid particle] -> diphosphate [lipid particle] + nonadecaprenyl diphosphate [lipid particle]
   Genes: RER2

725. cis-prenyltransferase step 17 (arm)
   isopentenyl diphosphate + nonadecaprenyl diphosphate -> pmet_r_0297  (lipid particle)
   Genes: RER2 or SRT1

726. cis-prenyltransferase step 17 (No1)
   0.0075075 prot_G0VFE2 [cytoplasm] + pmet_r_0297 [lipid particle] -> diphosphate [lipid particle] + icosaprenyl diphosphate [lipid particle]
   Genes: RER2

727. cis-prenyltransferase step 18 (arm)
   icosaprenyl diphosphate + isopentenyl diphosphate -> pmet_r_0298  (lipid particle)
   Genes: RER2 or SRT1

728. cis-prenyltransferase step 18 (No1)
   0.0075075 prot_G0VFE2 [cytoplasm] + pmet_r_0298 [lipid particle] -> diphosphate [lipid particle] + henicosaprenyl diphosphate [lipid particle]
   Genes: RER2

729. cis-prenyltransferase step 19 (arm)
   henicosaprenyl diphosphate + isopentenyl diphosphate -> pmet_r_0299  (lipid particle)
   Genes: RER2 or SRT1

730. cis-prenyltransferase step 19 (No1)
   0.0075075 prot_G0VFE2 [cytoplasm] + pmet_r_0299 [lipid particle] -> diphosphate [lipid particle] + docosaprenyl diphosphate [lipid particle]
   Genes: RER2

731. cis-prenyltransferase step 19 (No2)
   0.0075075 prot_G0VGK7 [cytoplasm] + pmet_r_0299 [lipid particle] -> diphosphate [lipid particle] + docosaprenyl diphosphate [lipid particle]
   Genes: SRT1

732. cis-prenyltransferase step 18 (No2)
   0.0075075 prot_G0VGK7 [cytoplasm] + pmet_r_0298 [lipid particle] -> diphosphate [lipid particle] + henicosaprenyl diphosphate [lipid particle]
   Genes: SRT1

733. cis-prenyltransferase step 17 (No2)
   0.0075075 prot_G0VGK7 [cytoplasm] + pmet_r_0297 [lipid particle] -> diphosphate [lipid particle] + icosaprenyl diphosphate [lipid particle]
   Genes: SRT1

734. cis-prenyltransferase step 16 (No2)
   0.0075075 prot_G0VGK7 [cytoplasm] + pmet_r_0296 [lipid particle] -> diphosphate [lipid particle] + nonadecaprenyl diphosphate [lipid particle]
   Genes: SRT1

735. cis-prenyltransferase step 15 (reversible) (arm)
   diphosphate + octadecaprenyl diphosphate -> pmet_r_0295_REV  (lipid particle)
   Genes: RER2 or SRT1

736. cis-prenyltransferase step 15 (reversible) (No1)
   8.4175e-05 prot_G0VFE2 [cytoplasm] + pmet_r_0295_REV [lipid particle] -> heptadecaprenyl diphosphate [lipid particle] + isopentenyl diphosphate [lipid particle]
   Genes: RER2

737. cis-prenyltransferase step 14 (reversible) (arm)
   diphosphate + heptadecaprenyl diphosphate -> pmet_r_0294_REV  (lipid particle)
   Genes: RER2 or SRT1

738. cis-prenyltransferase step 14 (reversible) (No1)
   8.4175e-05 prot_G0VFE2 [cytoplasm] + pmet_r_0294_REV [lipid particle] -> hexadecaprenyl diphosphate [lipid particle] + isopentenyl diphosphate [lipid particle]
   Genes: RER2

739. cis-prenyltransferase step 14 (reversible) (No2)
   8.4175e-05 prot_G0VGK7 [cytoplasm] + pmet_r_0294_REV [lipid particle] -> hexadecaprenyl diphosphate [lipid particle] + isopentenyl diphosphate [lipid particle]
   Genes: SRT1

740. cis-prenyltransferase step 15 (reversible) (No2)
   8.4175e-05 prot_G0VGK7 [cytoplasm] + pmet_r_0295_REV [lipid particle] -> heptadecaprenyl diphosphate [lipid particle] + isopentenyl diphosphate [lipid particle]
   Genes: SRT1

741. cis-prenyltransferase step 15 (No2)
   0.0075075 prot_G0VGK7 [cytoplasm] + pmet_r_0295 [lipid particle] -> diphosphate [lipid particle] + octadecaprenyl diphosphate [lipid particle]
   Genes: SRT1

742. cis-prenyltransferase step 14 (No2)
   0.0075075 prot_G0VGK7 [cytoplasm] + pmet_r_0294 [lipid particle] -> diphosphate [lipid particle] + heptadecaprenyl diphosphate [lipid particle]
   Genes: SRT1

743. cis-prenyltransferase step 13 (No2)
   0.0075075 prot_G0VGK7 [cytoplasm] + pmet_r_0293 [lipid particle] -> diphosphate [lipid particle] + hexadecaprenyl diphosphate [lipid particle]
   Genes: SRT1

744. cis-prenyltransferase step 12 (No2)
   0.0075075 prot_G0VGK7 [cytoplasm] + pmet_r_0292 [lipid particle] -> diphosphate [lipid particle] + pentadecaprenyl diphosphate [lipid particle]
   Genes: SRT1

745. cis-prenyltransferase step 11 (No2)
   0.0075075 prot_G0VGK7 [cytoplasm] + pmet_r_0291 [lipid particle] -> diphosphate [lipid particle] + tetradecaprenyl diphosphate [lipid particle]
   Genes: SRT1

746. cis-prenyltransferase step 10 (No2)
   0.0075075 prot_G0VGK7 [cytoplasm] + pmet_r_0290 [lipid particle] -> diphosphate [lipid particle] + tridecaprenyl diphosphate [lipid particle]
   Genes: SRT1

747. cis-prenyltransferase step 09 (No2)
   0.0075075 prot_G0VGK7 [cytoplasm] + pmet_r_0289 [lipid particle] -> diphosphate [lipid particle] + dodecaprenyl diphosphate [lipid particle]
   Genes: SRT1

748. cis-prenyltransferase step 08 (No2)
   0.0075075 prot_G0VGK7 [cytoplasm] + pmet_r_0288 [lipid particle] -> diphosphate [lipid particle] + undecaprenyl diphosphate [lipid particle]
   Genes: SRT1

749. cis-prenyltransferase step 07 (No2)
   0.0075075 prot_G0VGK7 [cytoplasm] + pmet_r_0287 [lipid particle] -> decaprenyl diphosphate [lipid particle] + diphosphate [lipid particle]
   Genes: SRT1

750. cis-prenyltransferase step 06 (No2)
   0.0075075 prot_G0VGK7 [cytoplasm] + pmet_r_0286 [lipid particle] -> diphosphate [lipid particle] + nonaprenyl diphosphate [lipid particle]
   Genes: SRT1

751. cis-prenyltransferase step 05 (No2)
   0.0075075 prot_G0VGK7 [cytoplasm] + pmet_r_0285 [lipid particle] -> diphosphate [lipid particle] + octaprenyl diphosphate [lipid particle]
   Genes: SRT1

752. cis-prenyltransferase step 04 (No2)
   0.0075075 prot_G0VGK7 [cytoplasm] + pmet_r_0284 [lipid particle] -> diphosphate [lipid particle] + heptaprenyl diphosphate [lipid particle]
   Genes: SRT1

753. cis-prenyltransferase step 03 (No2)
   0.0075075 prot_G0VGK7 [cytoplasm] + pmet_r_0283 [lipid particle] -> diphosphate [lipid particle] + hexaprenyl diphosphate [lipid particle]
   Genes: SRT1

754. cis-prenyltransferase step 02 (No2)
   0.00081699 prot_G0VGK7 [cytoplasm] + pmet_r_0282 [lipid particle] -> diphosphate [lipid particle] + pentaprenyl diphosphate [lipid particle]
   Genes: SRT1

755. cis-prenyltransferase step 01 (No2)
   pmet_r_0281 [lipid particle] + 8.4175e-05 prot_G0VGK7 [cytoplasm] -> diphosphate [lipid particle] + geranylgeranyl diphosphate [lipid particle]
   Genes: SRT1

756. itaconate-CoA ligase (ADP-forming) (No1)
   ATP [mitochondrion] + coenzyme A [mitochondrion] + itaconate [mitochondrion] + 4.7241e-06 prot_G0VG31 [cytoplasm] + 4.7241e-06 prot_G0VJ61 [cytoplasm] -> ADP [mitochondrion] + itaconyl-CoA [mitochondrion] + phosphate [mitochondrion]
   Genes: LSC2 and LSC1

757. itaconate-CoA ligase (ADP-forming) (reversible) (No1)
   ADP [mitochondrion] + itaconyl-CoA [mitochondrion] + phosphate [mitochondrion] + 1.2626e-05 prot_G0VG31 [cytoplasm] + 1.2626e-05 prot_G0VJ61 [cytoplasm] -> ATP [mitochondrion] + coenzyme A [mitochondrion] + itaconate [mitochondrion]
   Genes: LSC2 and LSC1

758. nucleoside diphosphate kinase (No1)
   ATP + dIDP + 1.3323e-07 prot_G0VJE4 -> ADP + dITP  (cytoplasm)
   Genes: YNK1

759. nucleoside diphosphate kinase (reversible) (No1)
   ADP + dITP + 2.0886e-05 prot_G0VJE4 -> ATP + dIDP  (cytoplasm)
   Genes: YNK1

760. nucleoside diphosphate kinase (No1)
   ATP + dUDP + 1.3323e-07 prot_G0VJE4 -> ADP + dUTP  (cytoplasm)
   Genes: YNK1

761. nucleoside diphosphate kinase (reversible) (No1)
   ADP + dUTP + 2.0886e-05 prot_G0VJE4 -> ATP + dUDP  (cytoplasm)
   Genes: YNK1

762. guanosine phosphorylase (No1)
   guanosine [mitochondrion] + phosphate [mitochondrion] + 4.7081e-06 prot_G0VIQ5 [cytoplasm] -> alpha-D-ribose 1-phosphate(2-) [mitochondrion] + guanine [mitochondrion]
   Genes: PNP1

763. guanosine phosphorylase (reversible) (No1)
   alpha-D-ribose 1-phosphate(2-) [mitochondrion] + guanine [mitochondrion] + 1.7581e-06 prot_G0VIQ5 [cytoplasm] -> guanosine [mitochondrion] + phosphate [mitochondrion]
   Genes: PNP1

764. B-hydroxyacyl-CoA dehydratase (trans-tetradec-2-enoyl-CoA) (No1)
   (S)-3-hydroxytetradecanoyl-CoA [endoplasmic reticulum membrane] + 1.382e-10 prot_G0V7Q9 [cytoplasm] -> H2O [endoplasmic reticulum membrane] + trans-tetradec-2-enoyl-CoA [endoplasmic reticulum membrane]
   Genes: PHS1

765. B-hydroxyacyl-CoA dehydratase (trans-tetradec-2-enoyl-CoA) (reversible) (No1)
   H2O [endoplasmic reticulum membrane] + trans-tetradec-2-enoyl-CoA [endoplasmic reticulum membrane] + 1.382e-10 prot_G0V7Q9 [cytoplasm] -> (S)-3-hydroxytetradecanoyl-CoA [endoplasmic reticulum membrane]
   Genes: PHS1

766. B-hydroxyacyl-CoA dehydratase (trans-hexadec-2-enoyl-CoA) (No1)
   (S)-3-hydroxypalmitoyl-CoA [endoplasmic reticulum membrane] + 1.382e-10 prot_G0V7Q9 [cytoplasm] -> H2O [endoplasmic reticulum membrane] + trans-hexadec-2-enoyl-CoA [endoplasmic reticulum membrane]
   Genes: PHS1

767. B-hydroxyacyl-CoA dehydratase (trans-hexadec-2-enoyl-CoA) (reversible) (No1)
   H2O [endoplasmic reticulum membrane] + trans-hexadec-2-enoyl-CoA [endoplasmic reticulum membrane] + 1.382e-10 prot_G0V7Q9 [cytoplasm] -> (S)-3-hydroxypalmitoyl-CoA [endoplasmic reticulum membrane]
   Genes: PHS1

768. B-hydroxyacyl-CoA dehydratase (trans-octadec-2-enoyl-CoA) (No1)
   3-hydroxyoctadecanoyl-CoA [endoplasmic reticulum membrane] + 1.382e-10 prot_G0V7Q9 [cytoplasm] -> H2O [endoplasmic reticulum membrane] + trans-octadec-2-enoyl-CoA [endoplasmic reticulum membrane]
   Genes: PHS1

769. B-hydroxyacyl-CoA dehydratase (trans-octadec-2-enoyl-CoA) (reversible) (No1)
   H2O [endoplasmic reticulum membrane] + trans-octadec-2-enoyl-CoA [endoplasmic reticulum membrane] + 1.382e-10 prot_G0V7Q9 [cytoplasm] -> 3-hydroxyoctadecanoyl-CoA [endoplasmic reticulum membrane]
   Genes: PHS1

770. B-hydroxyacyl-CoA dehydratase (trans-icos-2-enoyl-CoA) (No1)
   3-hydroxyicosanoyl-CoA [endoplasmic reticulum membrane] + 1.382e-10 prot_G0V7Q9 [cytoplasm] -> H2O [endoplasmic reticulum membrane] + trans-icos-2-enoyl-CoA [endoplasmic reticulum membrane]
   Genes: PHS1

771. B-hydroxyacyl-CoA dehydratase (trans-icos-2-enoyl-CoA) (reversible) (No1)
   H2O [endoplasmic reticulum membrane] + trans-icos-2-enoyl-CoA [endoplasmic reticulum membrane] + 1.382e-10 prot_G0V7Q9 [cytoplasm] -> 3-hydroxyicosanoyl-CoA [endoplasmic reticulum membrane]
   Genes: PHS1

772. B-hydroxyacyl-CoA dehydratase (trans-docos-2-enoyl-CoA) (No1)
   3-hydroxydocosanoyl-CoA [endoplasmic reticulum membrane] + 1.382e-10 prot_G0V7Q9 [cytoplasm] -> H2O [endoplasmic reticulum membrane] + trans-docos-2-enoyl-CoA [endoplasmic reticulum membrane]
   Genes: PHS1

773. B-hydroxyacyl-CoA dehydratase (trans-docos-2-enoyl-CoA) (reversible) (No1)
   H2O [endoplasmic reticulum membrane] + trans-docos-2-enoyl-CoA [endoplasmic reticulum membrane] + 1.382e-10 prot_G0V7Q9 [cytoplasm] -> 3-hydroxydocosanoyl-CoA [endoplasmic reticulum membrane]
   Genes: PHS1

774. B-hydroxyacyl-CoA dehydratase (trans-tetracos-2-enoyl-CoA) (No1)
   3-hydroxytetracosanoyl-CoA [endoplasmic reticulum membrane] + 1.382e-10 prot_G0V7Q9 [cytoplasm] -> H2O [endoplasmic reticulum membrane] + trans-tetracos-2-enoyl-CoA [endoplasmic reticulum membrane]
   Genes: PHS1

775. B-hydroxyacyl-CoA dehydratase (trans-tetracos-2-enoyl-CoA) (reversible) (No1)
   H2O [endoplasmic reticulum membrane] + trans-tetracos-2-enoyl-CoA [endoplasmic reticulum membrane] + 1.382e-10 prot_G0V7Q9 [cytoplasm] -> 3-hydroxytetracosanoyl-CoA [endoplasmic reticulum membrane]
   Genes: PHS1

776. B-hydroxyacyl-CoA dehydratase (trans-hexacos-2-enoyl-CoA) (No1)
   (S)-3-hydroxyhexacosanoyl-CoA [endoplasmic reticulum membrane] + 1.382e-10 prot_G0V7Q9 [cytoplasm] -> H2O [endoplasmic reticulum membrane] + trans-hexacos-2-enoyl-CoA [endoplasmic reticulum membrane]
   Genes: PHS1

777. B-hydroxyacyl-CoA dehydratase (trans-hexacos-2-enoyl-CoA) (reversible) (No1)
   H2O [endoplasmic reticulum membrane] + trans-hexacos-2-enoyl-CoA [endoplasmic reticulum membrane] + 1.382e-10 prot_G0V7Q9 [cytoplasm] -> (S)-3-hydroxyhexacosanoyl-CoA [endoplasmic reticulum membrane]
   Genes: PHS1

778. CDP-diacylglycerol synthase (1-16:0, 2-16:1), mitochondrial membrane (No1)
   phosphatidate (1-16:0, 2-16:1) [mitochondrial membrane] + CTP [mitochondrial membrane] + H+ [mitochondrial membrane] + 3.1141e-05 prot_G0V7Z0 [cytoplasm] -> diphosphate [mitochondrial membrane] + CDP-diacylglycerol (1-16:0, 2-16:1) [mitochondrial membrane]
   Genes: CDS1

779. CDP-diacylglycerol synthase (1-16:0, 2-16:1), mitochondrial membrane (reversible) (No1)
   diphosphate [mitochondrial membrane] + CDP-diacylglycerol (1-16:0, 2-16:1) [mitochondrial membrane] + 3.1141e-05 prot_G0V7Z0 [cytoplasm] -> phosphatidate (1-16:0, 2-16:1) [mitochondrial membrane] + CTP [mitochondrial membrane] + H+ [mitochondrial membrane]
   Genes: CDS1

780. CDP-diacylglycerol synthase (1-16:1, 2-16:1), mitochondrial membrane (No1)
   CTP [mitochondrial membrane] + H+ [mitochondrial membrane] + phosphatidate (1-16:1, 2-16:1) [mitochondrial membrane] + 3.1141e-05 prot_G0V7Z0 [cytoplasm] -> diphosphate [mitochondrial membrane] + CDP-diacylglycerol (1-16:1, 2-16:1) [mitochondrial membrane]
   Genes: CDS1

781. CDP-diacylglycerol synthase (1-16:1, 2-16:1), mitochondrial membrane (reversible) (No1)
   diphosphate [mitochondrial membrane] + CDP-diacylglycerol (1-16:1, 2-16:1) [mitochondrial membrane] + 3.1141e-05 prot_G0V7Z0 [cytoplasm] -> CTP [mitochondrial membrane] + H+ [mitochondrial membrane] + phosphatidate (1-16:1, 2-16:1) [mitochondrial membrane]
   Genes: CDS1

782. CDP-diacylglycerol synthase (1-18:0, 2-16:1), mitochondrial membrane (No1)
   CTP [mitochondrial membrane] + H+ [mitochondrial membrane] + phosphatidate (1-18:0, 2-16:1) [mitochondrial membrane] + 3.1141e-05 prot_G0V7Z0 [cytoplasm] -> diphosphate [mitochondrial membrane] + CDP-diacylglycerol (1-18:0, 2-16:1) [mitochondrial membrane]
   Genes: CDS1

783. CDP-diacylglycerol synthase (1-18:0, 2-16:1), mitochondrial membrane (reversible) (No1)
   diphosphate [mitochondrial membrane] + CDP-diacylglycerol (1-18:0, 2-16:1) [mitochondrial membrane] + 3.1141e-05 prot_G0V7Z0 [cytoplasm] -> CTP [mitochondrial membrane] + H+ [mitochondrial membrane] + phosphatidate (1-18:0, 2-16:1) [mitochondrial membrane]
   Genes: CDS1

784. CDP-diacylglycerol synthase (1-18:1, 2-16:1), mitochondrial membrane (No1)
   CTP [mitochondrial membrane] + H+ [mitochondrial membrane] + phosphatidate (1-18:1, 2-16:1) [mitochondrial membrane] + 3.1141e-05 prot_G0V7Z0 [cytoplasm] -> diphosphate [mitochondrial membrane] + CDP-diacylglycerol (1-18:1, 2-16:1) [mitochondrial membrane]
   Genes: CDS1

785. CDP-diacylglycerol synthase (1-18:1, 2-16:1), mitochondrial membrane (reversible) (No1)
   diphosphate [mitochondrial membrane] + CDP-diacylglycerol (1-18:1, 2-16:1) [mitochondrial membrane] + 3.1141e-05 prot_G0V7Z0 [cytoplasm] -> CTP [mitochondrial membrane] + H+ [mitochondrial membrane] + phosphatidate (1-18:1, 2-16:1) [mitochondrial membrane]
   Genes: CDS1

786. CDP-diacylglycerol synthase (1-16:0, 2-18:1), mitochondrial membrane (No1)
   CTP [mitochondrial membrane] + H+ [mitochondrial membrane] + phosphatidate (1-16:0, 2-18:1) [mitochondrial membrane] + 3.1141e-05 prot_G0V7Z0 [cytoplasm] -> diphosphate [mitochondrial membrane] + CDP-diacylglycerol (1-16:0, 2-18:1) [mitochondrial membrane]
   Genes: CDS1

787. CDP-diacylglycerol synthase (1-16:0, 2-18:1), mitochondrial membrane (reversible) (No1)
   diphosphate [mitochondrial membrane] + CDP-diacylglycerol (1-16:0, 2-18:1) [mitochondrial membrane] + 3.1141e-05 prot_G0V7Z0 [cytoplasm] -> CTP [mitochondrial membrane] + H+ [mitochondrial membrane] + phosphatidate (1-16:0, 2-18:1) [mitochondrial membrane]
   Genes: CDS1

788. CDP-diacylglycerol synthase (1-16:1, 2-18:1), mitochondrial membrane (No1)
   CTP [mitochondrial membrane] + H+ [mitochondrial membrane] + phosphatidate (1-16:1, 2-18:1) [mitochondrial membrane] + 3.1141e-05 prot_G0V7Z0 [cytoplasm] -> diphosphate [mitochondrial membrane] + CDP-diacylglycerol (1-16:1, 2-18:1) [mitochondrial membrane]
   Genes: CDS1

789. CDP-diacylglycerol synthase (1-16:1, 2-18:1), mitochondrial membrane (reversible) (No1)
   diphosphate [mitochondrial membrane] + CDP-diacylglycerol (1-16:1, 2-18:1) [mitochondrial membrane] + 3.1141e-05 prot_G0V7Z0 [cytoplasm] -> CTP [mitochondrial membrane] + H+ [mitochondrial membrane] + phosphatidate (1-16:1, 2-18:1) [mitochondrial membrane]
   Genes: CDS1